AMP biosynthesis via de novo pathway in Anisakis simplex

Class: Purine metabolism. Proteins placed by automatic annotation (unreviewed entries).

Sub-pathway: AMP from IMP
Step 1 of 2: adenylosuccinate synthase (EC 6.3.4.4). Genes: ASIM_LOCUS3077 (A0A0M3J6P2), ASIM_LOCUS17973 (A0A0M3KC75)
  IMP + L-aspartate + GTP = N(6)-(1,2-dicarboxyethyl)-AMP + GDP + phosphate + 2 H(+) [RHEA:15753]
